A KEGG organism pathway
Organism: Bacteroides cellulosilyticus (Prokaryotes > Bacteria > Bacteroidota > Bacteroides)
The steps and any description are KEGG's general ones. This genome's genes are matched to them by orthology.

Reaction sequence 1:
Step 1: Chorismate => Anthranilate. Chorismate + Ammonia <=> Anthranilate + Pyruvate + H2O (R00985, EC 4.1.3.27). Catalysed by anthranilate synthase component I: trpE (BcellWH2_05249); anthranilate synthase component II: pabA (BcellWH2_05248). Alternatively: Chorismate + L-Glutamine <=> Anthranilate + Pyruvate + L-Glutamate (R00986, EC 4.1.3.27). Catalysed by anthranilate synthase component I: trpE; anthranilate synthase component II: pabA.
Step 2: Anthranilate <=> N-(5-Phospho-D-ribosyl)anthranilate. N-(5-Phospho-D-ribosyl)anthranilate + Diphosphate <=> Anthranilate + 5-Phospho-alpha-D-ribose 1-diphosphate (R01073, EC 2.4.2.18). Catalysed by anthranilate phosphoribosyltransferase: trpD2 (BcellWH2_05247).
Step 3: N-(5-Phospho-D-ribosyl)anthranilate <=> 1-(2-Carboxyphenylamino)-1-deoxy-D-ribulose 5-phosphate (R03509, EC 5.3.1.24). Catalysed by phosphoribosylanthranilate isomerase: trpF (BcellWH2_05245).
Step 4: 1-(2-Carboxyphenylamino)-1-deoxy-D-ribulose 5-phosphate <=> Indoleglycerol phosphate. 1-(2-Carboxyphenylamino)-1-deoxy-D-ribulose 5-phosphate <=> Indoleglycerol phosphate + CO2 + H2O (R03508, EC 4.1.1.48). Catalysed by indole-3-glycerol phosphate synthase: trpC (BcellWH2_05246).
Step 5: Indoleglycerol phosphate <=> L-Tryptophan. L-Serine + Indoleglycerol phosphate <=> L-Tryptophan + D-Glyceraldehyde 3-phosphate + H2O (R02722, EC 4.2.1.20). Catalysed by tryptophan synthase alpha chain: trpA (BcellWH2_05244); tryptophan synthase beta chain: trpB_2 (BcellWH2_05250); tryptophan synthase beta chain: trpB_1 (BcellWH2_04678).

Reaction sequence 2 (genes listed for only part of it):
Step 1: Phosphoenolpyruvate + D-Erythrose 4-phosphate => 2-Dehydro-3-deoxy-D-arabino-heptonate 7-phosphate. Reaction R01826. No gene is listed for this step.
Step 2: 2-Dehydro-3-deoxy-D-arabino-heptonate 7-phosphate => 3-Dehydroquinate. 2-Dehydro-3-deoxy-D-arabino-heptonate 7-phosphate <=> 3-Dehydroquinate + Orthophosphate (R03083, EC 4.2.3.4). Catalysed by 3-dehydroquinate synthase: aroB (BcellWH2_03884).
Step 3: 3-Dehydroquinate <=> 3-Dehydroshikimate. 3-Dehydroquinate <=> 3-Dehydroshikimate + H2O (R03084, EC 4.2.1.10). Catalysed by 3-dehydroquinate dehydratase II: aroQ (BcellWH2_03136).
Step 4: 3-Dehydroshikimate <=> Shikimate. Reaction R02413. No gene is listed for this step.
Step 5: Shikimate => Shikimate 3-phosphate. ATP + Shikimate <=> ADP + Shikimate 3-phosphate (R02412, EC 2.7.1.71). Catalysed by shikimate kinase: aroK (BcellWH2_02446).
Step 6: Shikimate 3-phosphate <=> 5-O-(1-Carboxyvinyl)-3-phosphoshikimate. Phosphoenolpyruvate + Shikimate 3-phosphate <=> Orthophosphate + 5-O-(1-Carboxyvinyl)-3-phosphoshikimate (R03460, EC 2.5.1.19). Catalysed by 3-phosphoshikimate 1-carboxyvinyltransferase: aroA (BcellWH2_03862).
Step 7: 5-O-(1-Carboxyvinyl)-3-phosphoshikimate => Chorismate. 5-O-(1-Carboxyvinyl)-3-phosphoshikimate <=> Chorismate + Orthophosphate (R01714, EC 4.2.3.5). Catalysed by chorismate synthase: aroC (BcellWH2_01558).

Reaction sequence 3:
Step 1: Chorismate <=> Prephenate (R01715, EC 5.4.99.5). Catalysed by chorismate mutase: aroF_1 (BcellWH2_01194), aroF_2 (BcellWH2_01755).
Step 2: Prephenate => Phenylpyruvate. Prephenate <=> Phenylpyruvate + H2O + CO2 (R01373, EC 4.2.1.51). Catalysed by prephenate dehydratase: pheA (BcellWH2_01753).
Step 3: Phenylpyruvate <=> L-Phenylalanine. L-Phenylalanine + 2-Oxoglutarate <=> Phenylpyruvate + L-Glutamate (R00694, EC 2.6.1.1, 2.6.1.9). Catalysed by aspartate aminotransferase: BcellWH2_01946, aspC (BcellWH2_05176); histidinol-phosphate aminotransferase: hisC (BcellWH2_01073).

Further reactions:
* 3-(4-Hydroxyphenyl)pyruvate <=> L-Tyrosine. L-Tyrosine + 2-Oxoglutarate <=> 3-(4-Hydroxyphenyl)pyruvate + L-Glutamate (R00734, EC 2.6.1.1, 2.6.1.9). Catalysed by aspartate aminotransferase: BcellWH2_01946, aspC; histidinol-phosphate aminotransferase: hisC.
* L-Arogenate => L-Phenylalanine. L-Arogenate <=> L-Phenylalanine + H2O + CO2 (R00691, EC 4.2.1.51). Catalysed by prephenate dehydratase: pheA.
* Indoleglycerol phosphate <=> Indole. Indoleglycerol phosphate <=> Indole + D-Glyceraldehyde 3-phosphate (R02340, EC 4.2.1.20). Catalysed by tryptophan synthase alpha chain: trpA; tryptophan synthase beta chain: trpB_2; tryptophan synthase beta chain: trpB_1.
* Indole => L-Tryptophan. L-Serine + Indole <=> L-Tryptophan + H2O (R00674, EC 4.2.1.20). Catalysed by tryptophan synthase alpha chain: trpA; tryptophan synthase beta chain: trpB_2; tryptophan synthase beta chain: trpB_1.

Name of this pathway: Phenylalanine, tyrosine and tryptophan biosynthesis - Bacteroides cellulosilyticus
KEGG pathway bcel00400
Class: Metabolism > Amino acid metabolism

Modules complete in this genome:
* Tryptophan biosynthesis, chorismate => tryptophan (M00023)
